Coenzyme F420 biosynthesis in candidate division MSBL1 archaeon SCGC-AAA259A05

Class: Cofactor biosynthesis. Proteins placed by automatic annotation (unreviewed entries).

Other members. Genes: AKJ57_05325 (A0A133U5H1), AKJ57_03165 (A0A133U9R3)
